A KEGG organism pathway
Organism: Rhizobium anhuiense bv. trifolii (Prokaryotes > Bacteria > Alphaproteobacteria > Rhizobium)
Genes are placed on KEGG's reference pathway by orthology. The organism may not use every step.

[Reactions]
* UDP-N-acetyl-alpha-D-glucosamine => UDP-N-acetyl-3-(1-carboxyvinyl)-D-glucosamine. Phosphoenolpyruvate + UDP-N-acetyl-alpha-D-glucosamine <=> UDP-N-acetyl-3-(1-carboxyvinyl)-D-glucosamine + Orthophosphate (R00660, EC 2.5.1.7). Catalysed by UDP-N-acetylglucosamine 1-carboxyvinyltransferase: murA (NE851_13050).
* UDP-N-acetyl-3-(1-carboxyvinyl)-D-glucosamine => UDP-N-acetylmuramate. UDP-N-acetylmuramate + NAD+ <=> UDP-N-acetyl-3-(1-carboxyvinyl)-D-glucosamine + NADH + H+ (R03191, EC 1.3.1.98). Catalysed by UDP-N-acetylmuramate dehydrogenase: murB (NE851_25975).
* UDP-N-acetylmuramate => UDP-N-acetylmuramoyl-L-alanine. ATP + UDP-N-acetylmuramate + L-Alanine <=> ADP + Orthophosphate + UDP-N-acetylmuramoyl-L-alanine (R03193, EC 6.3.2.8). Catalysed by UDP-N-acetylmuramate--alanine ligase: murC (NE851_25980).
* UDP-N-acetylmuramoyl-L-alanine => UDP-N-acetylmuramoyl-L-alanyl-D-glutamate. ATP + UDP-N-acetylmuramoyl-L-alanine + D-Glutamate <=> ADP + Orthophosphate + UDP-N-acetylmuramoyl-L-alanyl-D-glutamate (R02783, EC 6.3.2.9). Catalysed by UDP-N-acetylmuramoylalanine--D-glutamate ligase: murD (NE851_25995).
* UDP-N-acetylmuramoyl-L-alanyl-gamma-D-glutamyl-L-lysine + D-Alanyl-D-alanine => UDPMurNAc(oyl-L-Ala-D-gamma-Glu-L-Lys-D-Ala-D-Ala). ATP + UDP-N-acetylmuramoyl-L-alanyl-gamma-D-glutamyl-L-lysine + D-Alanyl-D-alanine <=> ADP + Orthophosphate + UDPMurNAc(oyl-L-Ala-D-gamma-Glu-L-Lys-D-Ala-D-Ala) (R04573, EC 6.3.2.10). Catalysed by UDP-N-acetylmuramoyl-tripeptide--D-alanyl-D-alanine ligase: NE851_26005.
* UDPMurNAc(oyl-L-Ala-D-gamma-Glu-L-Lys-D-Ala-D-Ala) + di-trans,poly-cis-Undecaprenyl phosphate => MurAc(oyl-L-Ala-D-gamma-Glu-L-Lys-D-Ala-D-Ala)-diphospho-undecaprenol. UDPMurNAc(oyl-L-Ala-D-gamma-Glu-L-Lys-D-Ala-D-Ala) + di-trans,poly-cis-Undecaprenyl phosphate <=> UMP + MurAc(oyl-L-Ala-D-gamma-Glu-L-Lys-D-Ala-D-Ala)-diphospho-undecaprenol (R05629, EC 2.7.8.13). Catalysed by phospho-N-acetylmuramoyl-pentapeptide-transferase: mraY (NE851_26000).
* MurAc(oyl-L-Ala-D-gamma-Glu-L-Lys-D-Ala-D-Ala)-diphospho-undecaprenol => Undecaprenyl-diphospho-N-acetylmuramoyl-(N-acetylglucosamine)-L-alanyl-gamma-D-glutamyl-L-lysyl-D-alanyl-D-alanine. MurAc(oyl-L-Ala-D-gamma-Glu-L-Lys-D-Ala-D-Ala)-diphospho-undecaprenol + UDP-N-acetyl-alpha-D-glucosamine <=> Undecaprenyl-diphospho-N-acetylmuramoyl-(N-acetylglucosamine)-L-alanyl-gamma-D-glutamyl-L-lysyl-D-alanyl-D-alanine + UDP (R05662, EC 2.4.1.227). Catalysed by UDP-N-acetylglucosamine--N-acetylmuramyl-(pentapeptide) pyrophosphoryl-undecaprenol N-acetylglucosamine transferase: murG (NE851_25985).
* UDP-N-acetylmuramoyl-L-alanyl-D-glutamate => UDP-N-acetylmuramoyl-L-alanyl-gamma-D-glutamyl-meso-2,6-diaminopimelate. ATP + UDP-N-acetylmuramoyl-L-alanyl-D-glutamate + meso-2,6-Diaminoheptanedioate <=> ADP + Orthophosphate + UDP-N-acetylmuramoyl-L-alanyl-gamma-D-glutamyl-meso-2,6-diaminopimelate (R02788, EC 6.3.2.13). Catalysed by UDP-N-acetylmuramoyl-L-alanyl-D-glutamate--2,6-diaminopimelate ligase: NE851_26010.
* UDP-N-acetylmuramoyl-L-alanyl-gamma-D-glutamyl-meso-2,6-diaminopimelate + D-Alanyl-D-alanine => UDP-N-acetylmuramoyl-L-alanyl-D-glutamyl-6-carboxy-L-lysyl-D-alanyl-D-alanine. ATP + UDP-N-acetylmuramoyl-L-alanyl-gamma-D-glutamyl-meso-2,6-diaminopimelate + D-Alanyl-D-alanine <=> ADP + Orthophosphate + UDP-N-acetylmuramoyl-L-alanyl-D-glutamyl-6-carboxy-L-lysyl-D-alanyl-D-alanine (R04617, EC 6.3.2.10). Catalysed by UDP-N-acetylmuramoyl-tripeptide--D-alanyl-D-alanine ligase: NE851_26005.
* UDP-N-acetylmuramoyl-L-alanyl-D-glutamyl-6-carboxy-L-lysyl-D-alanyl-D-alanine + di-trans,poly-cis-Undecaprenyl phosphate => Undecaprenyl-diphospho-N-acetylmuramoyl-L-alanyl-D-glutamyl-meso-2,6-diaminopimeloyl-D-alanyl-D-alanine. UDP-N-acetylmuramoyl-L-alanyl-D-glutamyl-6-carboxy-L-lysyl-D-alanyl-D-alanine + di-trans,poly-cis-Undecaprenyl phosphate <=> UMP + Undecaprenyl-diphospho-N-acetylmuramoyl-L-alanyl-D-glutamyl-meso-2,6-diaminopimeloyl-D-alanyl-D-alanine (R05630, EC 2.7.8.13). Catalysed by phospho-N-acetylmuramoyl-pentapeptide-transferase: mraY.
* Undecaprenyl-diphospho-N-acetylmuramoyl-L-alanyl-D-glutamyl-meso-2,6-diaminopimeloyl-D-alanyl-D-alanine => Undecaprenyl-diphospho-N-acetylmuramoyl-(N-acetylglucosamine)-L-alanyl-D-glutamyl-meso-2,6-diaminopimeloyl-D-alanyl-D-alanine. Undecaprenyl-diphospho-N-acetylmuramoyl-L-alanyl-D-glutamyl-meso-2,6-diaminopimeloyl-D-alanyl-D-alanine + UDP-N-acetyl-alpha-D-glucosamine <=> Undecaprenyl-diphospho-N-acetylmuramoyl-(N-acetylglucosamine)-L-alanyl-D-glutamyl-meso-2,6-diaminopimeloyl-D-alanyl-D-alanine + UDP (R05032, EC 2.4.1.227). Catalysed by UDP-N-acetylglucosamine--N-acetylmuramyl-(pentapeptide) pyrophosphoryl-undecaprenol N-acetylglucosamine transferase: murG.
* UDP-N-acetyl-3-(1-carboxyvinyl)-D-glucosamine => UDP-N-acetylmuramate. UDP-N-acetylmuramate + NADP+ <=> UDP-N-acetyl-3-(1-carboxyvinyl)-D-glucosamine + NADPH + H+ (R03192, EC 1.3.1.98). Catalysed by UDP-N-acetylmuramate dehydrogenase: murB.
* D-Alanine <=> D-Alanyl-D-alanine. ATP + 2 D-Alanine <=> ADP + Orthophosphate + D-Alanyl-D-alanine (R01150, EC 6.3.2.4). Catalysed by D-alanine-D-alanine ligase: NE851_22905, NE851_25955.
* trans,trans-Farnesyl diphosphate => di-trans,poly-cis-Undecaprenyl diphosphate. trans,trans-Farnesyl diphosphate + 8 Isopentenyl diphosphate <=> di-trans,poly-cis-Undecaprenyl diphosphate + 8 Diphosphate (R06447, EC 2.5.1.31). Catalysed by undecaprenyl diphosphate synthase: NE851_20085.
* di-trans,poly-cis-Undecaprenyl diphosphate => di-trans,poly-cis-Undecaprenyl phosphate. di-trans,poly-cis-Undecaprenyl diphosphate + H2O <=> di-trans,poly-cis-Undecaprenyl phosphate + Orthophosphate (R05627, EC 3.6.1.27). Catalysed by undecaprenyl-diphosphatase: NE851_11575.

[Other genes on the map]
* mtgA (NE851_09200): monofunctional biosynthetic peptidoglycan transglycosylase [K03814; EC 2.4.99.28]
* NE851_10745: penicillin-binding protein [K05366; EC 2.4.99.28, 3.4.16.4]
* NE851_16520: PBP1A family penicillin-binding protein [K05366; EC 2.4.99.28, 3.4.16.4]
* NE851_18500: penicillin-binding protein 1A [K05366; EC 2.4.99.28, 3.4.16.4]
* NE851_31850: PBP1A family penicillin-binding protein [K05366; EC 2.4.99.28, 3.4.16.4]
* pbpC (NE851_02760): penicillin-binding protein 1C [K05367; EC 2.4.99.28]
* ftsW (NE851_25990): putative lipid II flippase FtsW [K03588; EC 2.4.99.28]
* NE851_26015: penicillin-binding protein 2 [K03587; EC 3.4.16.4]
* NE851_14965: D-alanyl-D-alanine carboxypeptidase [K07258; EC 3.4.16.4]
* NE851_21285: D-alanyl-D-alanine carboxypeptidase [K07258; EC 3.4.16.4]
* NE851_21605: SPOR domain-containing protein [K07258; EC 3.4.16.4]
* NE851_22225: D-alanyl-D-alanine carboxypeptidase [K07258; EC 3.4.16.4]

The pathway described above: Peptidoglycan biosynthesis - Rhizobium anhuiense bv. trifolii
KEGG pathway raw00550
Class: Metabolism > Glycan biosynthesis and metabolism
